MapMan bin: Cell wall organisation > cutin and suberin > cuticular lipid formation > alkane-forming pathway > CER1-CER3 alkane-forming complex > electron supply module
Species: Lonicera japonica
Database: MapMan bin assignment (PLAZA 5.0)
Identifier: 21.9.1.7.1.3
Parent bin: Cell wall organisation > cutin and suberin > cuticular lipid formation > alkane-forming pathway > CER1-CER3 alkane-forming complex
Child terms with annotated genes: Cell wall organisation > cutin and suberin > cuticular lipid formation > alkane-forming pathway > CER1-CER3 alkane-forming complex > electron supply module > NADH:cytochrome-b5 reductase (CBR) (3); Cell wall organisation > cutin and suberin > cuticular lipid formation > alkane-forming pathway > CER1-CER3 alkane-forming complex > electron supply module > electron shuttle hemoprotein (Cyt-b5) (5)

Cell wall organisation > cutin and suberin > cuticular lipid formation > alkane-forming pathway > CER1-CER3 alkane-forming complex > electron supply module > NADH:cytochrome-b5 reductase (CBR) (3):
Lj2C908G4, Lj4A40T47, Lj1C1069G3

Cell wall organisation > cutin and suberin > cuticular lipid formation > alkane-forming pathway > CER1-CER3 alkane-forming complex > electron supply module > electron shuttle hemoprotein (Cyt-b5) (5):
- Lj1C1025G8
- Lj1C86G10
- Lj2C1131T2
- Lj3P901T44
- Lj6A777T41
